# Phenylalanine, tyrosine and tryptophan biosynthesis - Streptococcus parasuis
KEGG pathway spab00400
Organism: Streptococcus parasuis (Prokaryotes > Bacteria > Bacilli > Streptococcus)
Derived from the reference map by orthology, which does not show that the pathway is active here.
Class: Metabolism > Amino acid metabolism

Tryptophan biosynthesis, chorismate => tryptophan (module M00023, complete in this genome)
1) Chorismate => Anthranilate. Chorismate + Ammonia <=> Anthranilate + Pyruvate + H2O (R00985, EC 4.1.3.27). Catalysed by anthranilate synthase component I: trpE (KQ224_04485); anthranilate synthase component II: KQ224_04480. Alternatively: Chorismate + L-Glutamine <=> Anthranilate + Pyruvate + L-Glutamate (R00986, EC 4.1.3.27). Catalysed by anthranilate synthase component I: trpE; anthranilate synthase component II: KQ224_04480.
2) Anthranilate <=> N-(5-Phospho-D-ribosyl)anthranilate. N-(5-Phospho-D-ribosyl)anthranilate + Diphosphate <=> Anthranilate + 5-Phospho-alpha-D-ribose 1-diphosphate (R01073, EC 2.4.2.18). Catalysed by anthranilate phosphoribosyltransferase: trpD (KQ224_04475).
3) N-(5-Phospho-D-ribosyl)anthranilate <=> 1-(2-Carboxyphenylamino)-1-deoxy-D-ribulose 5-phosphate (R03509, EC 5.3.1.24). Catalysed by phosphoribosylanthranilate isomerase: KQ224_04465.
4) 1-(2-Carboxyphenylamino)-1-deoxy-D-ribulose 5-phosphate <=> Indoleglycerol phosphate. 1-(2-Carboxyphenylamino)-1-deoxy-D-ribulose 5-phosphate <=> Indoleglycerol phosphate + CO2 + H2O (R03508, EC 4.1.1.48). Catalysed by indole-3-glycerol phosphate synthase: trpC (KQ224_04470).
5) Indoleglycerol phosphate <=> L-Tryptophan. L-Serine + Indoleglycerol phosphate <=> L-Tryptophan + D-Glyceraldehyde 3-phosphate + H2O (R02722, EC 4.2.1.20). Catalysed by tryptophan synthase alpha chain: trpA (KQ224_04455); tryptophan synthase beta chain: trpB (KQ224_04460).

Shikimate pathway, phosphoenolpyruvate + erythrose-4P => chorismate (module M00022, partly present)
1) Phosphoenolpyruvate + D-Erythrose 4-phosphate => 2-Dehydro-3-deoxy-D-arabino-heptonate 7-phosphate. Phosphoenolpyruvate + D-Erythrose 4-phosphate + H2O <=> 2-Dehydro-3-deoxy-D-arabino-heptonate 7-phosphate + Orthophosphate (R01826, EC 2.5.1.54). Catalysed by 3-deoxy-7-phosphoheptulonate synthase: KQ224_02465, KQ224_02470.
2) 2-Dehydro-3-deoxy-D-arabino-heptonate 7-phosphate => 3-Dehydroquinate. 2-Dehydro-3-deoxy-D-arabino-heptonate 7-phosphate <=> 3-Dehydroquinate + Orthophosphate (R03083, EC 4.2.3.4). Catalysed by 3-dehydroquinate synthase: aroB (KQ224_02480).
3) 3-Dehydroquinate <=> 3-Dehydroshikimate. 3-Dehydroquinate <=> 3-Dehydroshikimate + H2O (R03084, EC 4.2.1.10). Catalysed by 3-dehydroquinate dehydratase I: aroD (KQ224_02520).
4) 3-Dehydroshikimate <=> Shikimate. Reaction R02413. No gene is listed for this step.
5) Shikimate => Shikimate 3-phosphate. ATP + Shikimate <=> ADP + Shikimate 3-phosphate (R02412, EC 2.7.1.71). Catalysed by shikimate kinase: KQ224_02455.
6) Shikimate 3-phosphate <=> 5-O-(1-Carboxyvinyl)-3-phosphoshikimate. Phosphoenolpyruvate + Shikimate 3-phosphate <=> Orthophosphate + 5-O-(1-Carboxyvinyl)-3-phosphoshikimate (R03460, EC 2.5.1.19). Catalysed by 3-phosphoshikimate 1-carboxyvinyltransferase: aroA (KQ224_02460).
7) 5-O-(1-Carboxyvinyl)-3-phosphoshikimate => Chorismate. 5-O-(1-Carboxyvinyl)-3-phosphoshikimate <=> Chorismate + Orthophosphate (R01714, EC 4.2.3.5). Catalysed by chorismate synthase: aroC (KQ224_02515).

Phenylalanine biosynthesis, chorismate => phenylpyruvate => phenylalanine (module M00024, partly present)
1) Chorismate <=> Prephenate (R01715, EC 5.4.99.5). Catalysed by chorismate mutase: KQ224_03150.
2) Prephenate => Phenylpyruvate. Prephenate <=> Phenylpyruvate + H2O + CO2 (R01373, EC 4.2.1.51). Catalysed by prephenate dehydratase: pheA (KQ224_02450).
3) Phenylpyruvate <=> L-Phenylalanine. L-Phenylalanine + 2-Oxoglutarate <=> Phenylpyruvate + L-Glutamate (R00694, EC 2.6.1.9). Catalysed by histidinol-phosphate aminotransferase: KQ224_00830, hisC (KQ224_03095).

Tyrosine biosynthesis, chorismate => HPP => tyrosine (module M00025, partly present)
1) Chorismate <=> Prephenate. Reaction R01715 (KQ224_03150), as in step 1 of module M00024.
2) Prephenate <=> 3-(4-Hydroxyphenyl)pyruvate. Prephenate + NAD+ <=> 3-(4-Hydroxyphenyl)pyruvate + CO2 + NADH + H+ (R01728, EC 1.3.1.12). Catalysed by prephenate dehydrogenase: KQ224_02510.
3) 3-(4-Hydroxyphenyl)pyruvate <=> L-Tyrosine. L-Tyrosine + 2-Oxoglutarate <=> 3-(4-Hydroxyphenyl)pyruvate + L-Glutamate (R00734, EC 2.6.1.9). Catalysed by histidinol-phosphate aminotransferase: KQ224_00830, hisC.

Further reactions
- L-Arogenate => L-Phenylalanine. L-Arogenate <=> L-Phenylalanine + H2O + CO2 (R00691, EC 4.2.1.51). Catalysed by prephenate dehydratase: pheA.
- Indoleglycerol phosphate <=> Indole. Indoleglycerol phosphate <=> Indole + D-Glyceraldehyde 3-phosphate (R02340, EC 4.2.1.20). Catalysed by tryptophan synthase alpha chain: trpA; tryptophan synthase beta chain: trpB.
- Indole => L-Tryptophan. L-Serine + Indole <=> L-Tryptophan + H2O (R00674, EC 4.2.1.20). Catalysed by tryptophan synthase alpha chain: trpA; tryptophan synthase beta chain: trpB.

Modules complete in this genome
- Tryptophan biosynthesis, chorismate => tryptophan (M00023)
